A KEGG organism pathway
Organism: Bacillus pacificus (Prokaryotes > Bacteria > Bacilli > Bacillus)
Genes are placed on KEGG's reference pathway by orthology. The organism may not use every step.
Only part of this genome's gene assignments is listed here.

Reaction sequence 1:
(1) Phosphoenolpyruvate + D-Erythrose 4-phosphate => 2-Dehydro-3-deoxy-D-arabino-heptonate 7-phosphate. Phosphoenolpyruvate + D-Erythrose 4-phosphate + H2O <=> 2-Dehydro-3-deoxy-D-arabino-heptonate 7-phosphate + Orthophosphate (R01826, EC 2.5.1.54). Catalysed by 3-deoxy-7-phosphoheptulonate synthase / chorismate mutase: LMD38_12320.
(2) 2-Dehydro-3-deoxy-D-arabino-heptonate 7-phosphate => 3-Dehydroquinate. 2-Dehydro-3-deoxy-D-arabino-heptonate 7-phosphate <=> 3-Dehydroquinate + Orthophosphate (R03083, EC 4.2.3.4). Catalysed by 3-dehydroquinate synthase: aroB (LMD38_18765).
(3) 3-Dehydroquinate <=> 3-Dehydroshikimate. 3-Dehydroquinate <=> 3-Dehydroshikimate + H2O (R03084, EC 4.2.1.10). Catalysed by 3-dehydroquinate dehydratase II: aroQ (LMD38_05985).
(4) 3-Dehydroshikimate <=> Shikimate. Shikimate + NADP+ <=> 3-Dehydroshikimate + NADPH + H+ (R02413, EC 1.1.1.25). Catalysed by shikimate dehydrogenase: aroE (LMD38_05320).
(5) Shikimate => Shikimate 3-phosphate. ATP + Shikimate <=> ADP + Shikimate 3-phosphate (R02412, EC 2.7.1.71). Catalysed by shikimate kinase: aroK (LMD38_05805).
(6) Shikimate 3-phosphate <=> 5-O-(1-Carboxyvinyl)-3-phosphoshikimate. Phosphoenolpyruvate + Shikimate 3-phosphate <=> Orthophosphate + 5-O-(1-Carboxyvinyl)-3-phosphoshikimate (R03460, EC 2.5.1.19). Catalysed by 3-phosphoshikimate 1-carboxyvinyltransferase: aroA (LMD38_12340).
(7) 5-O-(1-Carboxyvinyl)-3-phosphoshikimate => Chorismate. 5-O-(1-Carboxyvinyl)-3-phosphoshikimate <=> Chorismate + Orthophosphate (R01714, EC 4.2.3.5). Catalysed by chorismate synthase: aroC (LMD38_12325), aroC (LMD38_18770).

Reaction sequence 2:
(1) Chorismate => Anthranilate. Chorismate + Ammonia <=> Anthranilate + Pyruvate + H2O (R00985, EC 4.1.3.27). Catalysed by anthranilate synthase component I: trpE (LMD38_20220); anthranilate synthase component II: LMD38_20215. Alternatively: Chorismate + L-Glutamine <=> Anthranilate + Pyruvate + L-Glutamate (R00986, EC 4.1.3.27). Catalysed by anthranilate synthase component I: trpE; anthranilate synthase component II: LMD38_20215.
(2) Anthranilate <=> N-(5-Phospho-D-ribosyl)anthranilate. N-(5-Phospho-D-ribosyl)anthranilate + Diphosphate <=> Anthranilate + 5-Phospho-alpha-D-ribose 1-diphosphate (R01073, EC 2.4.2.18). Catalysed by anthranilate phosphoribosyltransferase: trpD (LMD38_20210).
(3) N-(5-Phospho-D-ribosyl)anthranilate <=> 1-(2-Carboxyphenylamino)-1-deoxy-D-ribulose 5-phosphate (R03509, EC 5.3.1.24). Catalysed by phosphoribosylanthranilate isomerase: trpF (LMD38_20200).
(4) 1-(2-Carboxyphenylamino)-1-deoxy-D-ribulose 5-phosphate <=> Indoleglycerol phosphate. 1-(2-Carboxyphenylamino)-1-deoxy-D-ribulose 5-phosphate <=> Indoleglycerol phosphate + CO2 + H2O (R03508, EC 4.1.1.48). Catalysed by indole-3-glycerol phosphate synthase: trpC (LMD38_20205).
(5) Indoleglycerol phosphate <=> L-Tryptophan. L-Serine + Indoleglycerol phosphate <=> L-Tryptophan + D-Glyceraldehyde 3-phosphate + H2O (R02722, EC 4.2.1.20). Catalysed by tryptophan synthase alpha chain: trpA (LMD38_20190); tryptophan synthase beta chain: trpB (LMD38_20195).

Further reactions:
  Chorismate <=> Prephenate (R01715, EC 5.4.99.5). Catalysed by 3-deoxy-7-phosphoheptulonate synthase / chorismate mutase: LMD38_12320.
  Prephenate => Phenylpyruvate. Prephenate <=> Phenylpyruvate + H2O + CO2 (R01373, EC 4.2.1.51). Catalysed by prephenate dehydratase: pheA (LMD38_04835).
  Phenylpyruvate <=> L-Phenylalanine. L-Phenylalanine + 2-Oxoglutarate <=> Phenylpyruvate + L-Glutamate (R00694, EC 2.6.1.1, 2.6.1.9). Catalysed by aspartate aminotransferase: aspB (LMD38_18625); histidinol-phosphate aminotransferase: hisC (LMD38_12330), hisC (LMD38_18760).
  Prephenate <=> 3-(4-Hydroxyphenyl)pyruvate. Prephenate + NAD+ <=> 3-(4-Hydroxyphenyl)pyruvate + CO2 + NADH + H+ (R01728, EC 1.3.1.12). Catalysed by prephenate dehydrogenase: tyrA (LMD38_12335).
  3-(4-Hydroxyphenyl)pyruvate <=> L-Tyrosine. L-Tyrosine + 2-Oxoglutarate <=> 3-(4-Hydroxyphenyl)pyruvate + L-Glutamate (R00734, EC 2.6.1.1, 2.6.1.9). Catalysed by aspartate aminotransferase: aspB; histidinol-phosphate aminotransferase: hisC.
  L-Arogenate => L-Phenylalanine. L-Arogenate <=> L-Phenylalanine + H2O + CO2 (R00691, EC 4.2.1.51). Catalysed by prephenate dehydratase: pheA.
  Indoleglycerol phosphate <=> Indole. Indoleglycerol phosphate <=> Indole + D-Glyceraldehyde 3-phosphate (R02340, EC 4.2.1.20). Catalysed by tryptophan synthase alpha chain: trpA; tryptophan synthase beta chain: trpB.
  Indole => L-Tryptophan. L-Serine + Indole <=> L-Tryptophan + H2O (R00674, EC 4.2.1.20). Catalysed by tryptophan synthase alpha chain: trpA; tryptophan synthase beta chain: trpB.
  L-Phenylalanine => Phenylpyruvate. L-Phenylalanine + H2O + Oxygen <=> Phenylpyruvate + Ammonia + Hydrogen peroxide (R00689, EC 1.4.3.2). Catalysed by L-amino-acid oxidase: LMD38_16465, LMD38_17040.
  L-Phenylalanine => L-Tyrosine. Tetrahydrobiopterin + L-Phenylalanine + Oxygen <=> Dihydrobiopterin + L-Tyrosine + H2O (R01795, EC 1.14.16.1). Catalysed by phenylalanine-4-hydroxylase: LMD38_05215.
  L-Tyrosine => 3-(4-Hydroxyphenyl)pyruvate. L-Tyrosine + H2O + Oxygen <=> 3-(4-Hydroxyphenyl)pyruvate + Ammonia + Hydrogen peroxide (R00729, EC 1.4.3.2). Catalysed by L-amino-acid oxidase: LMD38_16465, LMD38_17040.

Name of this pathway: Phenylalanine, tyrosine and tryptophan biosynthesis - Bacillus pacificus
KEGG pathway bpac00400
Class: Metabolism > Amino acid metabolism

Modules complete in this genome:
  Shikimate pathway, phosphoenolpyruvate + erythrose-4P => chorismate (M00022)
  Tryptophan biosynthesis, chorismate => tryptophan (M00023)
